Organism: Kangsaoukella pontilimi. Proteins placed by automatic annotation (unreviewed entries).

Sub-pathway: alpha-ribazole from 5,6-dimethylbenzimidazole
Step 1 of 2: nicotinate-nucleotide--dimethylbenzimidazole phosphoribosyltransferase (EC 2.4.2.21). Genes: cobT (GQ651_14440, A0A7C9IRR4)
  5,6-dimethylbenzimidazole + nicotinate beta-D-ribonucleotide = alpha-ribazole 5'-phosphate + nicotinate + H(+) [RHEA:11196]

Pathway: alpha-ribazole biosynthesis (nucleoside biosynthesis) in Kangsaoukella pontilimi.
